A KEGG organism pathway
Organism: Methylobacterium radiotolerans (Prokaryotes > Bacteria > Alphaproteobacteria > Methylobacterium)
Genes are placed on KEGG's reference pathway by orthology. The organism may not use every step.

[Reaction sequence 1]
Step 1: D-Fructose 6-phosphate <=> D-Mannose 6-phosphate. D-Mannose 6-phosphate <=> D-Fructose 6-phosphate (R00772, EC 5.3.1.8). Catalysed by mannose-1-phosphate guanylyltransferase / mannose-6-phosphate isomerase: Mrad2831_5142.
Step 2: D-Mannose 6-phosphate <=> D-Mannose 1-phosphate (R01818, EC 5.4.2.8). Catalysed by phosphomannomutase: Mrad2831_1234.
Step 3: D-Mannose 1-phosphate => GDP-mannose. GTP + D-Mannose 1-phosphate <=> Diphosphate + GDP-mannose (R00885, EC 2.7.7.13). Catalysed by mannose-1-phosphate guanylyltransferase / mannose-6-phosphate isomerase: Mrad2831_5142.

[Reaction sequence 2]
Step 1: GDP-mannose => GDP-4-dehydro-6-deoxy-D-mannose. GDP-mannose <=> GDP-4-dehydro-6-deoxy-D-mannose + H2O (R00888, EC 4.2.1.47). Catalysed by GDPmannose 4,6-dehydratase: Mrad2831_0173.
Step 2: GDP-4-dehydro-6-deoxy-D-mannose <=> GDP-6-deoxy-D-mannose. GDP-6-deoxy-D-mannose + NAD+ <=> GDP-4-dehydro-6-deoxy-D-mannose + NADH + H+ (R03397, EC 1.1.1.281). Catalysed by GDP-4-dehydro-6-deoxy-D-mannose reductase: Mrad2831_1050, Mrad2831_3464. Alternatively: GDP-6-deoxy-D-mannose + NADP+ <=> GDP-4-dehydro-6-deoxy-D-mannose + NADPH + H+ (R03399, EC 1.1.1.281). Catalysed by GDP-4-dehydro-6-deoxy-D-mannose reductase: Mrad2831_1050, Mrad2831_3464.

[Further reactions]
- GDP-4-dehydro-6-deoxy-D-mannose => GDP-L-fucose. GDP-L-fucose + NADP+ <=> GDP-4-dehydro-6-deoxy-D-mannose + NADPH + H+ (R05692, EC 1.1.1.271). Catalysed by GDP-L-fucose synthase: Mrad2831_1219, Mrad2831_2845.
- D-Fructose => D-Fructose 6-phosphate. ATP + D-Fructose <=> ADP + D-Fructose 6-phosphate (R00760, EC 2.7.1.4). Catalysed by fructokinase: Mrad2831_2128.
- D-Fructose 1,6-bisphosphate => D-Fructose 6-phosphate. D-Fructose 1,6-bisphosphate + H2O <=> D-Fructose 6-phosphate + Orthophosphate (R00762, EC 3.1.3.11). Catalysed by fructose-1,6-bisphosphatase I: Mrad2831_3559; fructose-1,6-bisphosphatase II / sedoheptulose-1,7-bisphosphatase: Mrad2831_2918.
- D-Fructose 1,6-bisphosphate <=> D-Glyceraldehyde 3-phosphate. D-Fructose 1,6-bisphosphate <=> Glycerone phosphate + D-Glyceraldehyde 3-phosphate (R01068, EC 4.1.2.13). Catalysed by fructose-bisphosphate aldolase, class II: Mrad2831_0156; fructose-bisphosphate aldolase, class I: Mrad2831_1112.
- D-Glyceraldehyde 3-phosphate <=> Glycerone phosphate (R01015, EC 5.3.1.1). Catalysed by triosephosphate isomerase (TIM): Mrad2831_3104.
- D-Fructose 1-phosphate <=> Glycerone phosphate + D-Glyceraldehyde (R02568, EC 4.1.2.13). Catalysed by fructose-bisphosphate aldolase, class II: Mrad2831_0156; fructose-bisphosphate aldolase, class I: Mrad2831_1112.
- D-Mannose => D-Mannose 6-phosphate. Protein N(pi)-phospho-L-histidine + D-Mannose <=> Protein histidine + D-Mannose 6-phosphate (R02630, EC 2.7.1.191). Catalysed by mannose PTS system EIIA component: Mrad2831_3086.
- 2,4-Diketo-3-deoxy-L-fuconate => (S)-Lactate. 2,4-Diketo-3-deoxy-L-fuconate + H2O <=> (S)-Lactate + Pyruvate (R10691, EC 3.7.1.26). Catalysed by 2,4-didehydro-3-deoxy-L-rhamnonate hydrolase: Mrad2831_5069.
- D-Sorbitol <=> D-Fructose. D-Sorbitol + NAD+ <=> D-Fructose + NADH + H+ (R00875, EC 1.1.1.14). Catalysed by L-iditol 2-dehydrogenase: Mrad2831_0338.
- L-Fuculose 1-phosphate => (S)-Lactaldehyde + Glycerone phosphate. L-Fuculose 1-phosphate <=> Glycerone phosphate + (S)-Lactaldehyde (R02262, EC 4.1.2.17). Catalysed by L-fuculose-phosphate aldolase: Mrad2831_2791.
- 2-Dehydro-3-deoxy-L-fuconate => 2,4-Diketo-3-deoxy-L-fuconate. 2-Dehydro-3-deoxy-L-fuconate + NAD+ <=> 2,4-Diketo-3-deoxy-L-fuconate + NADH + H+ (R10690, EC 1.1.1.434). Catalysed by 2-dehydro-3-deoxy-L-fuconate 4-dehydrogenase: Mrad2831_4916.
- D-Mannitol 1-phosphate <=> Mannitol. D-Mannitol 1-phosphate + H2O <=> Mannitol + Orthophosphate (R02167, EC 3.1.3.22). Catalysed by mannitol-1-/sugar-/sorbitol-6-phosphatase: Mrad2831_3383.

This pathway is Fructose and mannose metabolism - Methylobacterium radiotolerans.
KEGG pathway mrd00051
Class: Metabolism > Carbohydrate metabolism

[Modules complete in this genome]
- GDP-L-Fuc biosynthesis, GDP-Man => GDP-L-Fuc (M01016)
- GDP-Man biosynthesis, Fru-6P => GDP-Man (M01000)
- GDP-D-Rha biosynthesis, GDP-Man => GDP-D-Rha (M01018)
